L-glutamine biosynthesis III

Organism: Helianthus annuus
Source: SunflowerCyc enzyme list, placed on PMN pathways by enzyme name (computationally predicted pathway/genome database)

Identifier: PWY-6549
Synonyms: L-glutamine biosynthesis (nitrogen remobilization from senescing leaves); glutamine biosynthesis (nitrogen remobilization from senescing leaves)
Pathway class: L-glutamine Biosynthesis
Linked pathways: pyruvate -> alanine degradation III
Evidence in the reference record: experimental
References: PMID 20202167

Summary (from the reference record of this pathway):
General Background In plants, the protein levels in seeds influence seed survival in natural settings and help determine the seeds' nutritional value and processing properties when they are grown for human and animal consumption. A large fraction of this protein content may be derived from the remobilization of nitrogen from proteins in senescing leaves [PMID 11244107, 16690166, 17244043]. This nitrogen can be transported in the form of amino acids, prinicipally glutamine, through the phloem. Improving the efficiency of this process could lead to the production of seed-based crops with higher protein levels [PMID 20202167]. One of the enzymes in this pathway, pyruvate, orthodiphosphate dikinase (PPDK), plays a prominent role in photosynthesis in C4 plants such as Zea mays (maize), yet it is also expressed in C3 plants, such as Arabidopsis thaliana col. This pathway may help to explain the physiological function of PPDK in C3 plants [PMID 20202167]. Interestingly, in all plant species studied to date, both a cytosolic and a chloroplastic isoform of the PPDK enzyme are generated from alternative promoters upstream of the same chromosomal locus. Over-expression of the cytosolic form of this enzyme in Arabidopsis during senescence can lead to an increase in seed weight and seed nitrogen content indicating that this form of the enzyme may be important for nitrogen remobilization [PMID 20202167]. About This Pathway Portions of this pathway likely occurs in several subcellular compartments, notably, the cytosol, mitochondria, and chloroplast. The pyruvate that initally feeds into this pathway may be derived from the deamination of some amino acids, such as threonine, glycine, serine, alanine, and cysteine. Starting with pyruvate, after the sequential activities of cytosolic PPDK and PEP carboxylase, the oxaloacetate (OAA) produced can flow into the TCA cycle in the mitochondria where it can be converted to citrate. The citrate may be metabolized in the mitochondria or the cytosol by aconitase. The subsequent transformation of isocitrate into 2-oxoglutarate can be catalyzed by NAD+-dependent isocitrate dehydrogenase in the mitochondria [PMID 16527867] or by NADP+-dependent isocitrate dehydrogenase in the cytosol [PMID 20199623, 20202167]. In the chloroplast, this 2-oxoglutarate carbon skeleton can then be transformed into a nitrogen-transporting amino acid by the activities of glutamate synthase and glutamine synthase. The resulting L-glutamine can then be exported to seeds through the phloem [PMID 20202167].

Reactions in order:
1. pyruvate + phosphate + ATP <=> H+ + phosphoenolpyruvate + AMP + diphosphate (EC 2.7.9.1; PYRUVATEORTHOPHOSPHATE-DIKINASE-RXN)
   enzyme: pyruvate phosphate dikinase, encoded by HanXRQChr16g0518081, HanXRQChr14g0454471, HanXRQChr03g0080571
2. phosphoenolpyruvate + hydrogen carbonate => phosphate + oxaloacetate (EC 4.1.1.31; PEPCARBOX-RXN)
   enzyme: phosphoenolpyruvate carboxylase, encoded by HanXRQChr07g0190711, HanXRQChr05g0145101, HanXRQChr13g0388931, HanXRQChr14g0442731, HanXRQChr17g0560511, HanXRQChr17g0560501, HanXRQChr17g0568111, HanXRQChr06g0182061, HanXRQChr03g0079131, HanXRQChr15g0495261, HanXRQChr08g0214471, HanXRQChr10g0304891
3. acetyl-CoA + H2O + oxaloacetate => citrate + coenzyme A + H+ (EC 2.3.3.3, 2.3.3.16, 2.3.3.1; CITSYN-RXN)
   enzyme: citrate synthase, encoded by HanXRQChr16g0520361, HanXRQChr13g0386841, HanXRQChr12g0367491, HanXRQChr01g0018081
4. citrate <=> cis-aconitate + H2O (EC 4.2.1.3; ACONITATEDEHYDR-RXN)
   enzyme: aconitase, encoded by HanXRQChr04g0127591, HanXRQChr04g0127581, HanXRQChr09g0262821, HanXRQChr05g0134371, HanXRQChr05g0130111, HanXRQChr17g0537981, HanXRQChr03g0080581, HanXRQChr03g0087801, HanXRQChr03g0076471, HanXRQChr03g0069451, HanXRQChr02g0052231
5. cis-aconitate + H2O <=> D-threo-isocitrate (EC 4.2.1.3; ACONITATEHYDR-RXN)
   enzyme: aconitase, encoded by HanXRQChr04g0127591, HanXRQChr04g0127581, HanXRQChr09g0262821, HanXRQChr05g0134371, HanXRQChr05g0130111, HanXRQChr17g0537981, HanXRQChr03g0080581, HanXRQChr03g0087801, HanXRQChr03g0076471, HanXRQChr03g0069451, HanXRQChr02g0052231
6. D-threo-isocitrate + NADP+ <=> 2-oxoglutarate + CO2 + NADPH (EC 1.1.1.42; ISOCITDEH-RXN)
   enzyme: isocitrate dehydrogenase, encoded by HanXRQChr16g0532251, HanXRQChr07g0192071, HanXRQChr07g0190171, HanXRQChr04g0106021, HanXRQChr04g0100561, HanXRQChr09g0254911, HanXRQChr09g0248521, HanXRQChr12g0360381, HanXRQChr14g0442361, HanXRQChr14g0443501, HanXRQChr14g0459041, HanXRQChr01g0027931, HanXRQChr11g0350191
7. NAD+ + D-threo-isocitrate => 2-oxoglutarate + NADH + CO2 (EC 1.1.1.286, 1.1.1.41; ISOCITRATE-DEHYDROGENASE-NAD+-RXN)
   enzyme: isocitrate dehydrogenase, encoded by HanXRQChr16g0532251, HanXRQChr07g0192071, HanXRQChr07g0190171, HanXRQChr04g0106021, HanXRQChr04g0100561, HanXRQChr09g0254911, HanXRQChr09g0248521, HanXRQChr12g0360381, HanXRQChr14g0442361, HanXRQChr14g0443501, HanXRQChr14g0459041, HanXRQChr01g0027931, HanXRQChr11g0350191
   follows step 5
8. 2-oxoglutarate + L-glutamine + 2 reduced ferredoxin [iron-sulfur] cluster + 2 H+ => 2 L-glutamate + 2 oxidized ferredoxin [iron-sulfur] cluster (EC 1.4.7.1; GLUTAMATE-SYNTHASE-FERREDOXIN-RXN)
   enzyme: glutamate dehydrogenase (ferredoxin), encoded by HanXRQChr01g0004731, HanXRQChr03g0061571
   follows step 6
9. ammonium + L-glutamate + ATP => H+ + L-glutamine + ADP + phosphate (EC 6.3.1.2; GLUTAMINESYN-RXN)
   enzyme: glutamine synthetase, encoded by HanXRQChr16g0511561, HanXRQChr16g0532801, HanXRQChr16g0507211, HanXRQChr16g0507201, HanXRQChr16g0521691, HanXRQChr07g0191891, HanXRQChr07g0191821, HanXRQChr05g0144541, HanXRQChr05g0161531, HanXRQChr13g0406231, HanXRQChr13g0402821, HanXRQChr12g0359481, HanXRQChr14g0444781, HanXRQChr14g0444601, HanXRQChr03g0088181, HanXRQChr15g0482901, HanXRQChr11g0353431, HanXRQChr10g0310191

Genes (63): HanXRQChr16g0518081, HanXRQChr14g0454471, HanXRQChr03g0080571, HanXRQChr07g0190711, HanXRQChr05g0145101, HanXRQChr13g0388931, HanXRQChr14g0442731, HanXRQChr17g0560511, HanXRQChr17g0560501, HanXRQChr17g0568111, HanXRQChr06g0182061, HanXRQChr03g0079131, HanXRQChr15g0495261, HanXRQChr08g0214471, HanXRQChr10g0304891, HanXRQChr16g0520361, HanXRQChr13g0386841, HanXRQChr12g0367491, HanXRQChr01g0018081, HanXRQChr04g0127591, HanXRQChr04g0127581, HanXRQChr09g0262821, HanXRQChr05g0134371, HanXRQChr05g0130111, HanXRQChr17g0537981, HanXRQChr03g0080581, HanXRQChr03g0087801, HanXRQChr03g0076471, HanXRQChr03g0069451, HanXRQChr02g0052231, HanXRQChr16g0532251, HanXRQChr07g0192071, HanXRQChr07g0190171, HanXRQChr04g0106021, HanXRQChr04g0100561, HanXRQChr09g0254911, HanXRQChr09g0248521, HanXRQChr12g0360381, HanXRQChr14g0442361, HanXRQChr14g0443501, HanXRQChr14g0459041, HanXRQChr01g0027931, HanXRQChr11g0350191, HanXRQChr01g0004731, HanXRQChr03g0061571, HanXRQChr16g0511561, HanXRQChr16g0532801, HanXRQChr16g0507211, HanXRQChr16g0507201, HanXRQChr16g0521691, HanXRQChr07g0191891, HanXRQChr07g0191821, HanXRQChr05g0144541, HanXRQChr05g0161531, HanXRQChr13g0406231, HanXRQChr13g0402821, HanXRQChr12g0359481, HanXRQChr14g0444781, HanXRQChr14g0444601, HanXRQChr03g0088181, HanXRQChr15g0482901, HanXRQChr11g0353431, HanXRQChr10g0310191
